Lipoprotein biosynthesis (signal peptide cleavage) in Nocardioides pocheonensis

Class: Protein modification. Proteins placed by automatic annotation (unreviewed entries).

Other members. Genes: lspA (EFL26_07375, A0A3N0GU70)
